Pathway: Purine metabolism - Flavobacterium johnsoniae UW101
KEGG pathway fjo00230
Organism: Flavobacterium johnsoniae UW101 (Prokaryotes > Bacteria > Bacteroidota > Flavobacterium)
The steps and any description are KEGG's general ones. This genome's genes are matched to them by orthology.
Class: Metabolism > Nucleotide metabolism

[De novo purine biosynthesis, PRPP + glutamine => IMP (module M00048, complete in this genome)]
1) 5-Phospho-alpha-D-ribose 1-diphosphate + L-Glutamine => 5-Phosphoribosylamine. 5-Phosphoribosylamine + Diphosphate + L-Glutamate <=> L-Glutamine + 5-Phospho-alpha-D-ribose 1-diphosphate + H2O (R01072, EC 2.4.2.14). Catalysed by amidophosphoribosyltransferase: Fjoh_1130.
2) 5-Phosphoribosylamine => 5'-Phosphoribosylglycinamide. ATP + 5-Phosphoribosylamine + Glycine <=> ADP + Orthophosphate + 5'-Phosphoribosylglycinamide (R04144, EC 6.3.4.13). Catalysed by phosphoribosylamine---glycine ligase: Fjoh_1041.
3) 5'-Phosphoribosylglycinamide => 5'-Phosphoribosyl-N-formylglycinamide. 10-Formyltetrahydrofolate + 5'-Phosphoribosylglycinamide <=> Tetrahydrofolate + 5'-Phosphoribosyl-N-formylglycinamide (R04325, EC 2.1.2.2). Catalysed by phosphoribosylglycinamide formyltransferase 1: Fjoh_1136. Alternatively: Formate + ATP + 5'-Phosphoribosylglycinamide <=> ADP + Orthophosphate + 5'-Phosphoribosyl-N-formylglycinamide (R06974, EC 6.3.1.21). Catalysed by phosphoribosylglycinamide formyltransferase 2: purT (Fjoh_1742).
4) 5'-Phosphoribosyl-N-formylglycinamide => 2-(Formamido)-N1-(5'-phosphoribosyl)acetamidine. ATP + 5'-Phosphoribosyl-N-formylglycinamide + L-Glutamine + H2O <=> ADP + Orthophosphate + 2-(Formamido)-N1-(5'-phosphoribosyl)acetamidine + L-Glutamate (R04463, EC 6.3.5.3). Catalysed by phosphoribosylformylglycinamidine synthase: Fjoh_4724.
5) 2-(Formamido)-N1-(5'-phosphoribosyl)acetamidine => Aminoimidazole ribotide. ATP + 2-(Formamido)-N1-(5'-phosphoribosyl)acetamidine <=> ADP + Orthophosphate + Aminoimidazole ribotide (R04208, EC 6.3.3.1). Catalysed by phosphoribosylformylglycinamidine cyclo-ligase: Fjoh_2353.
6) Aminoimidazole ribotide => 5-Carboxyamino-1-(5-phospho-D-ribosyl)imidazole. ATP + Aminoimidazole ribotide + HCO3- <=> ADP + Orthophosphate + 5-Carboxyamino-1-(5-phospho-D-ribosyl)imidazole (R07404, EC 6.3.4.18). Catalysed by 5-(carboxyamino)imidazole ribonucleotide synthase: Fjoh_0425.
7) 5-Carboxyamino-1-(5-phospho-D-ribosyl)imidazole <=> 1-(5-Phospho-D-ribosyl)-5-amino-4-imidazolecarboxylate (R07405, EC 5.4.99.18). Catalysed by 5-(carboxyamino)imidazole ribonucleotide mutase: Fjoh_0426.
8) 1-(5-Phospho-D-ribosyl)-5-amino-4-imidazolecarboxylate <=> 1-(5'-Phosphoribosyl)-5-amino-4-(N-succinocarboxamide)-imidazole. ATP + 1-(5-Phospho-D-ribosyl)-5-amino-4-imidazolecarboxylate + L-Aspartate <=> ADP + Orthophosphate + 1-(5'-Phosphoribosyl)-5-amino-4-(N-succinocarboxamide)-imidazole (R04591, EC 6.3.2.6). Catalysed by phosphoribosylaminoimidazole-succinocarboxamide synthase: Fjoh_2728.
9) 1-(5'-Phosphoribosyl)-5-amino-4-(N-succinocarboxamide)-imidazole <=> 1-(5'-Phosphoribosyl)-5-amino-4-imidazolecarboxamide. 1-(5'-Phosphoribosyl)-5-amino-4-(N-succinocarboxamide)-imidazole <=> Fumarate + 1-(5'-Phosphoribosyl)-5-amino-4-imidazolecarboxamide (R04559, EC 4.3.2.2). Catalysed by adenylosuccinate lyase: Fjoh_5015.
10) 1-(5'-Phosphoribosyl)-5-amino-4-imidazolecarboxamide => 1-(5'-Phosphoribosyl)-5-formamido-4-imidazolecarboxamide. 10-Formyltetrahydrofolate + 1-(5'-Phosphoribosyl)-5-amino-4-imidazolecarboxamide <=> Tetrahydrofolate + 1-(5'-Phosphoribosyl)-5-formamido-4-imidazolecarboxamide (R04560, EC 2.1.2.3). Catalysed by phosphoribosylaminoimidazolecarboxamide formyltransferase / IMP cyclohydrolase: purH (Fjoh_1459).
11) 1-(5'-Phosphoribosyl)-5-formamido-4-imidazolecarboxamide <=> IMP. IMP + H2O <=> 1-(5'-Phosphoribosyl)-5-formamido-4-imidazolecarboxamide (R01127, EC 3.5.4.10). Catalysed by phosphoribosylaminoimidazolecarboxamide formyltransferase / IMP cyclohydrolase: purH.

[Guanine ribonucleotide biosynthesis, IMP => GDP,GTP (module M00050, complete in this genome)]
1) IMP => Xanthosine 5'-phosphate. IMP + NAD+ + H2O <=> Xanthosine 5'-phosphate + NADH + H+ (R01130, EC 1.1.1.205). Catalysed by IMP dehydrogenase: Fjoh_2217.
2) Xanthosine 5'-phosphate => GMP. ATP + Xanthosine 5'-phosphate + Ammonia <=> AMP + Diphosphate + GMP (R01230, EC 6.3.5.2). Catalysed by GMP synthase (glutamine-hydrolysing): guaA (Fjoh_2377). Alternatively: ATP + Xanthosine 5'-phosphate + L-Glutamine + H2O <=> AMP + Diphosphate + GMP + L-Glutamate (R01231, EC 6.3.5.2). Catalysed by GMP synthase (glutamine-hydrolysing): guaA.
3) GMP <=> GDP. ATP + GMP <=> ADP + GDP (R00332, EC 2.7.4.8). Catalysed by guanylate kinase: Fjoh_0742.
4) GDP <=> GTP. ATP + GDP <=> ADP + GTP (R00330, EC 2.7.4.6). Catalysed by nucleoside-diphosphate kinase: Fjoh_4976.

[Adenine ribonucleotide biosynthesis, IMP => ADP,ATP (module M00049, complete in this genome)]
1) IMP => N6-(1,2-Dicarboxyethyl)-AMP. GTP + IMP + L-Aspartate <=> GDP + Orthophosphate + N6-(1,2-Dicarboxyethyl)-AMP (R01135, EC 6.3.4.4). Catalysed by adenylosuccinate synthase: Fjoh_0751, Fjoh_2221.
2) N6-(1,2-Dicarboxyethyl)-AMP => AMP. N6-(1,2-Dicarboxyethyl)-AMP <=> Fumarate + AMP (R01083, EC 4.3.2.2). Catalysed by adenylosuccinate lyase: Fjoh_5015.
3) AMP <=> ADP. ATP + AMP <=> 2 ADP (R00127, EC 2.7.4.3). Catalysed by adenylate kinase: Fjoh_0420, Fjoh_3657.
4) ADP <=> ATP. ATP + NDP <=> ADP + Nucleoside triphosphate (R00331, EC 2.7.4.6). Catalysed by nucleoside-diphosphate kinase: Fjoh_4976.

[Deoxyribonucleotide biosynthesis, ADP/GDP/CDP/UDP => dATP/dGTP/dCTP/dUTP (module M00053, complete in this genome)]
1) ADP => dADP. dADP + Thioredoxin disulfide + H2O <=> Thioredoxin + ADP (R02017, EC 1.17.4.1). Catalysed by ribonucleoside-diphosphate reductase alpha chain: Fjoh_0521, Fjoh_4065; ribonucleoside-diphosphate reductase beta chain: Fjoh_0522, Fjoh_4066.
2) dADP <=> dATP. ATP + dADP <=> ADP + dATP (R01137, EC 2.7.4.6). Catalysed by nucleoside-diphosphate kinase: Fjoh_4976.
3) New starting compound: GDP => dGDP. dGDP + Thioredoxin disulfide + H2O <=> GDP + Thioredoxin (R02019, EC 1.17.4.1). Catalysed by ribonucleoside-diphosphate reductase alpha chain: Fjoh_0521, Fjoh_4065; ribonucleoside-diphosphate reductase beta chain: Fjoh_0522, Fjoh_4066.
4) dGDP <=> dGTP. ATP + dGDP <=> ADP + dGTP (R01857, EC 2.7.4.6). Catalysed by nucleoside-diphosphate kinase: Fjoh_4976.
5) New starting compound: CDP => dCDP. dCDP + Thioredoxin disulfide + H2O <=> Thioredoxin + CDP (R02024, EC 1.17.4.1). Catalysed by ribonucleoside-diphosphate reductase alpha chain: Fjoh_0521, Fjoh_4065; ribonucleoside-diphosphate reductase beta chain: Fjoh_0522, Fjoh_4066.
6) dCDP => dCTP. ATP + dCDP <=> ADP + dCTP (R02326, EC 2.7.4.6). Catalysed by nucleoside-diphosphate kinase: Fjoh_4976.
7) New starting compound: UDP => dUDP. dUDP + Thioredoxin disulfide + H2O <=> Thioredoxin + UDP (R02018, EC 1.17.4.1). Catalysed by ribonucleoside-diphosphate reductase alpha chain: Fjoh_0521, Fjoh_4065; ribonucleoside-diphosphate reductase beta chain: Fjoh_0522, Fjoh_4066.
8) dUDP => dUTP. ATP + dUDP <=> ADP + dUTP (R02331, EC 2.7.4.6). Catalysed by nucleoside-diphosphate kinase: Fjoh_4976.

[Adenine ribonucleotide degradation, AMP => Urate (module M00958, partly present)]
1) AMP => IMP. Reaction R00181. No gene is listed for this step.
2) IMP => Inosine. IMP + H2O <=> Inosine + Orthophosphate (R01126, EC 3.1.3.5). Catalysed by 5'-nucleotidase: Fjoh_3473; 5'/3'-nucleotidase: surE (Fjoh_1429).
3) From the substrate of step 1: AMP => Adenosine. AMP + H2O <=> Adenosine + Orthophosphate (R00183, EC 3.1.3.5). Catalysed by 5'-nucleotidase: Fjoh_3473; 5'/3'-nucleotidase: surE.
4) Adenosine => Inosine. Adenosine + H2O <=> Inosine + Ammonia (R01560, EC 3.5.4.4). Catalysed by adenosine deaminase: Fjoh_3493.
5) Inosine <=> Hypoxanthine. Reaction R01863. No gene is listed for this step.
6) Hypoxanthine => Xanthine. Hypoxanthine + NAD+ + H2O <=> Xanthine + NADH + H+ (R01768, EC 1.17.1.4). Catalysed by xanthine dehydrogenase YagR molybdenum-binding subunit: Fjoh_4200; xanthine dehydrogenase YagS FAD-binding subunit: Fjoh_4201; xanthine dehydrogenase YagT iron-sulfur-binding subunit: Fjoh_4202.
7) Xanthine => Urate. Xanthine + NAD+ + H2O <=> Urate + NADH + H+ (R02103, EC 1.17.1.4). Catalysed by xanthine dehydrogenase YagR molybdenum-binding subunit: Fjoh_4200; xanthine dehydrogenase YagS FAD-binding subunit: Fjoh_4201; xanthine dehydrogenase YagT iron-sulfur-binding subunit: Fjoh_4202.

[Further reactions]
- GMP => Guanosine. GMP + H2O <=> Guanosine + Orthophosphate (R01227, EC 3.1.3.5). Catalysed by 5'-nucleotidase: Fjoh_3473; 5'/3'-nucleotidase: surE.
- D-Ribose 5-phosphate => 5-Phospho-alpha-D-ribose 1-diphosphate. ATP + D-Ribose 5-phosphate <=> AMP + 5-Phospho-alpha-D-ribose 1-diphosphate (R01049, EC 2.7.6.1). Catalysed by ribose-phosphate pyrophosphokinase: Fjoh_0755, Fjoh_1126.
- 1-(5'-Phosphoribosyl)-5-amino-4-imidazolecarboxamide <=> 5-Amino-4-imidazolecarboxyamide. 1-(5'-Phosphoribosyl)-5-amino-4-imidazolecarboxamide + Diphosphate <=> 5-Amino-4-imidazolecarboxyamide + 5-Phospho-alpha-D-ribose 1-diphosphate (R04378, EC 2.4.2.7). Catalysed by adenine phosphoribosyltransferase: Fjoh_2974.
- Hypoxanthine => IMP. IMP + Diphosphate <=> Hypoxanthine + 5-Phospho-alpha-D-ribose 1-diphosphate (R01132, EC 2.4.2.8). Catalysed by hypoxanthine phosphoribosyltransferase: Fjoh_0421.
- Deoxyadenosine => dAMP. ATP + Deoxyadenosine <=> ADP + dAMP (R02089, EC 2.7.1.76). Catalysed by deoxyadenosine/deoxycytidine kinase: Fjoh_1482.
- dAMP <=> dADP. ATP + dAMP <=> ADP + dADP (R01547, EC 2.7.4.3). Catalysed by adenylate kinase: Fjoh_0420, Fjoh_3657.
- dAMP <=> Deoxyadenosine. dAMP + H2O <=> Deoxyadenosine + Orthophosphate (R02088, EC 3.1.3.5). Catalysed by 5'-nucleotidase: Fjoh_3473; 5'/3'-nucleotidase: surE.
- Deoxyadenosine => Deoxyinosine. Deoxyadenosine + H2O <=> Deoxyinosine + Ammonia (R02556, EC 3.5.4.4). Catalysed by adenosine deaminase: Fjoh_3493.
- AMP <=> Adenine. AMP + Diphosphate <=> Adenine + 5-Phospho-alpha-D-ribose 1-diphosphate (R00190, EC 2.4.2.7). Catalysed by adenine phosphoribosyltransferase: Fjoh_2974.
- Xanthine => Xanthosine 5'-phosphate. Xanthosine 5'-phosphate + Diphosphate <=> Xanthine + 5-Phospho-alpha-D-ribose 1-diphosphate (R02142, EC 2.4.2.8). Catalysed by hypoxanthine phosphoribosyltransferase: Fjoh_0421.
- Xanthosine 5'-phosphate => Xanthosine. Xanthosine 5'-phosphate + H2O <=> Xanthosine + Orthophosphate (R02719, EC 3.1.3.5). Catalysed by 5'-nucleotidase: Fjoh_3473; 5'/3'-nucleotidase: surE.
- Urea => HCO3- + Ammonia. Urea + 2 H2O <=> HCO3- + 2 Ammonia (R13420, EC 3.5.1.5). Catalysed by urease subunit alpha: ureC (Fjoh_4835); urease subunit beta: Fjoh_4836; urease subunit gamma: ureA (Fjoh_4837).
- ATP => dATP. ATP + Formate <=> dATP + CO2 + H2O (R11634, EC 1.1.98.6). Catalysed by ribonucleoside-triphosphate reductase (formate): Fjoh_4058.
- GMP => IMP. IMP + Ammonia + NADP+ <=> GMP + NADPH + H+ (R01134, EC 1.7.1.7). Catalysed by GMP reductase: Fjoh_3408.
- Guanine => GMP. GMP + Diphosphate <=> Guanine + 5-Phospho-alpha-D-ribose 1-diphosphate (R01229, EC 2.4.2.8). Catalysed by hypoxanthine phosphoribosyltransferase: Fjoh_0421.
- dGTP => dGMP. dGTP + H2O <=> dGMP + Diphosphate (R01855, EC 3.6.1.-). Catalysed by XTP/dITP diphosphohydrolase: Fjoh_2403.
- dGMP <=> Deoxyguanosine. dGMP + H2O <=> Deoxyguanosine + Orthophosphate (R01968, EC 3.1.3.5). Catalysed by 5'-nucleotidase: Fjoh_3473; 5'/3'-nucleotidase: surE.
- dGMP <=> dGDP. ATP + dGMP <=> ADP + dGDP (R02090, EC 2.7.4.8). Catalysed by guanylate kinase: Fjoh_0742.
- N6-Succino-2-amino-2'-deoxyadenylate => dZMP. N6-Succino-2-amino-2'-deoxyadenylate <=> dZMP + Fumarate (R12851, EC 4.3.2.2). Catalysed by adenylosuccinate lyase: Fjoh_5015.
- dZMP => dZDP. dZMP + ATP <=> dZDP + ADP (R12852, EC 2.7.4.8). Catalysed by guanylate kinase: Fjoh_0742.
- dZDP => dZTP. dZDP + ATP <=> dZTP + ADP (R12853, EC 2.7.4.6). Catalysed by nucleoside-diphosphate kinase: Fjoh_4976.
- dGTP => Deoxyguanosine. dGTP + H2O <=> Deoxyguanosine + Triphosphate (R01856, EC 3.1.5.1). Catalysed by dGTPase: Fjoh_1521.
- GTP => Guanosine 3'-diphosphate 5'-triphosphate. ATP + GTP <=> AMP + Guanosine 3'-diphosphate 5'-triphosphate (R00429, EC 2.7.6.5). Catalysed by GTP diphosphokinase / guanosine-3',5'-bis(diphosphate) 3'-diphosphatase: Fjoh_2223.
- Guanosine 3'-diphosphate 5'-triphosphate <=> Guanosine 3',5'-bis(diphosphate). Guanosine 3'-diphosphate 5'-triphosphate + H2O <=> Guanosine 3',5'-bis(diphosphate) + Orthophosphate (R03409, EC 3.6.1.11, 3.6.1.40). Catalysed by exopolyphosphatase / guanosine-5'-triphosphate,3'-diphosphate pyrophosphatase: Fjoh_4534.
- Guanosine 3',5'-bis(diphosphate) <=> GDP. Guanosine 3',5'-bis(diphosphate) + H2O <=> GDP + Diphosphate (R00336, EC 3.1.7.2). Catalysed by GTP diphosphokinase / guanosine-3',5'-bis(diphosphate) 3'-diphosphatase: Fjoh_2223; guanosine-3',5'-bis(diphosphate) 3'-pyrophosphohydrolase: Fjoh_3424.
- GTP => dGTP. GTP + Formate <=> dGTP + CO2 + H2O (R11633, EC 1.1.98.6). Catalysed by ribonucleoside-triphosphate reductase (formate): Fjoh_4058.
- IDP <=> ITP. ATP + IDP <=> ADP + ITP (R00722, EC 2.7.4.6). Catalysed by nucleoside-diphosphate kinase: Fjoh_4976.
- ITP => IMP. ITP + H2O <=> IMP + Diphosphate (R00720, EC 3.6.1.66). Catalysed by XTP/dITP diphosphohydrolase: Fjoh_2403.
- alpha-D-Ribose 1-phosphate <=> D-Ribose 5-phosphate (R01057, EC 5.4.2.2). Catalysed by phosphoglucomutase: Fjoh_0112.
- XTP => Xanthosine 5'-phosphate. XTP + H2O <=> Xanthosine 5'-phosphate + Diphosphate (R02720, EC 3.6.1.66). Catalysed by XTP/dITP diphosphohydrolase: Fjoh_2403.
- dIDP <=> dITP. ATP + dIDP <=> ADP + dITP (R03530, EC 2.7.4.6). Catalysed by nucleoside-diphosphate kinase: Fjoh_4976.
- dITP => 2'-Deoxyinosine 5'-phosphate. dITP + H2O <=> 2'-Deoxyinosine 5'-phosphate + Diphosphate (R03531, EC 3.6.1.66). Catalysed by XTP/dITP diphosphohydrolase: Fjoh_2403.
- 3'-AMP => Adenosine. 3'-AMP + H2O <=> Adenosine + Orthophosphate (R01562, EC 3.1.3.6). Catalysed by 5'/3'-nucleotidase: surE.
- Guanosine 3'-phosphate => Guanosine. Guanosine 3'-phosphate + H2O <=> Guanosine + Orthophosphate (R02148, EC 3.1.3.6). Catalysed by 5'/3'-nucleotidase: surE.
- Sulfate => Adenylyl sulfate. ATP + Sulfate <=> Diphosphate + Adenylyl sulfate (R00529, EC 2.7.7.4). Catalysed by sulfate adenylyltransferase subunit 1: Fjoh_1503; sulfate adenylyltransferase subunit 2: Fjoh_1502.
- Adenylyl sulfate => 3'-Phosphoadenylyl sulfate. ATP + Adenylyl sulfate <=> ADP + 3'-Phosphoadenylyl sulfate (R00509, EC 2.7.1.25). Catalysed by adenylylsulfate kinase: Fjoh_5012.

[Modules complete in this genome]
- De novo purine biosynthesis, PRPP + glutamine => IMP (M00048)
- Adenine ribonucleotide biosynthesis, IMP => ADP,ATP (M00049)
- Guanine ribonucleotide biosynthesis, IMP => GDP,GTP (M00050)
- Deoxyribonucleotide biosynthesis, ADP/GDP/CDP/UDP => dATP/dGTP/dCTP/dUTP (M00053)
- PRPP biosynthesis, ribose-5P => PRPP (M00005)
